Organism: Aegilops tauschii
Source: MapMan bin assignment (PLAZA 5.0)

Subgroup 1 (1):
AET1Gv20615300

Regulatory kinase (1):
AET2Gv20466900

MapMan bin: Carbohydrate metabolism > gluconeogenesis > pyruvate orthophosphate dikinase activity
Identifier: 3.10.2
Parent bin: Carbohydrate metabolism > gluconeogenesis
Child terms with annotated genes: Carbohydrate metabolism > gluconeogenesis > pyruvate orthophosphate dikinase activity > pyruvate orthophosphate dikinase (1); Carbohydrate metabolism > gluconeogenesis > pyruvate orthophosphate dikinase activity > regulatory pyruvate orthophosphate dikinase kinase (1)
